L-threonine biosynthesis in Denitratisoma oestradiolicum

Class: Amino-acid biosynthesis. Proteins placed by automatic annotation (unreviewed entries).

Sub-pathway: L-threonine from L-aspartate
Step 1 of 5: aspartate kinase (EC 2.7.2.4). Genes: lysC (DENOEST_2505, A0A6S6XUG4)
  L-aspartate + ATP = 4-phospho-L-aspartate + ADP [RHEA:23776]
Step 2 of 5: aspartate-semialdehyde dehydrogenase (EC 1.2.1.11). Genes: asd (DENOEST_0740, A0A6S6XT28)
  L-aspartate 4-semialdehyde + phosphate + NADP(+) = 4-phospho-L-aspartate + NADPH + H(+) [RHEA:24284]
Step 5 of 5: threonine synthase (EC 4.2.3.1). Genes: thrC (DENOEST_1391, A0A6S6XRH2)
  O-phospho-L-homoserine + H2O = L-threonine + phosphate [RHEA:10840]

Not placed at a step:
Other members. Genes: hom (DENOEST_2057, A0A6S6XWC4)
